A KEGG organism pathway
Organism: Hymenobacter nivis (Prokaryotes > Bacteria > Bacteroidota > Hymenobacter)
Projected from a reference pathway through KEGG orthologs, so not all of it need apply to this organism.
Only part of this genome's gene assignments is listed here.

Reactions:
  Pyridoxine phosphate => Pyridoxal phosphate. Pyridoxine phosphate + Oxygen <=> Hydrogen peroxide + Pyridoxal phosphate (R00278, EC 1.4.3.5). Catalysed by pyridoxamine 5'-phosphate oxidase: pdxH (DDQ68_03015).
  Pyridoxine <=> Pyridoxal. Pyridoxine + Oxygen <=> Pyridoxal + Hydrogen peroxide (R01711, EC 1.4.3.5). Catalysed by pyridoxamine 5'-phosphate oxidase: pdxH.
  Pyridoxamine phosphate => Pyridoxal phosphate. Pyridoxamine phosphate + H2O + Oxygen <=> Pyridoxal phosphate + Ammonia + Hydrogen peroxide (R00277, EC 1.4.3.5). Catalysed by pyridoxamine 5'-phosphate oxidase: pdxH.
  Pyridoxamine <=> Pyridoxal. Pyridoxamine + H2O + Oxygen <=> Pyridoxal + Ammonia + Hydrogen peroxide (R01710, EC 1.4.3.5). Catalysed by pyridoxamine 5'-phosphate oxidase: pdxH.

Name of this pathway: Vitamin B6 metabolism - Hymenobacter nivis
KEGG pathway hnv00750
Class: Metabolism > Metabolism of cofactors and vitamins
